# Regulation of actin cytoskeleton - Cinclus cinclus (white-throated dipper)
KEGG pathway ccic04810
Organism: Cinclus cinclus (white-throated dipper) (Eukaryotes > Animals > Birds > Passeriformes)
The steps and any description are KEGG's general ones. This genome's genes are matched to them by orthology.
Only part of this genome's gene assignments is listed here.
Class: Cellular Processes > Cell motility

[Interactions and regulation (reference wiring, genes placed by orthology)]
1-Acyl-sn-glycerol 3-phosphate activates LPAR1 group (LPAR1, LPAR4, LPAR5, 134052704 [LPAR1]).
LPAR1 group activates GNA12/GNA13.
GNA12/GNA13 activates ARHGEF1/ARHGEF12.
ARHGEF1/ARHGEF12 activates RHOA.
RHOA activates ROCK1/ROCK2 and DIAPH2.
RHOA inhibits RAC1/RAC2/RAC3.
RAC1/RAC2/RAC3 activates IQGAP1/IQGAP3/IQGAP2, BAIAP2 and PAK1 group (PAK1, PAK2, PAK3, PAK4, PAK5, PAK6, 134050229 [PAK3], 134055786 [PAK3], 134056218 [PAK3], 134056723 [PAK3], 134056892 [PAK3], 134056894 [PAK3], 134056896 [PAK3], 134056897 [PAK3], 134056898 [PAK3], 134056900 [PAK3], 134056901 [PAK3], 134056903 [PAK3], 134056905 [PAK3], 134056929 [PAK3], 134056930 [PAK3], 134056931 [PAK3], 134056932 [PAK3], 134056933 [PAK3], 134056934 [PAK3], 134056936 [PAK3], 134056937 [PAK3], 134056938 [PAK3], 134056939 [PAK3], 134056940 [PAK3], 134056941 [PAK3], 134056942 [PAK3], 134056943 [PAK3], 134056944 [PAK3], 134056945 [PAK3], 134056947 [PAK3], 134056948 [PAK3], 134056949 [PAK3], 134056950 [PAK3], 134056951 [PAK3], 134056952 [PAK3], 134056953 [PAK3], 134056954 [PAK3], 134056955 [PAK3], 134056956 [PAK3], 134056957 [PAK3], 134056958 [PAK3], 134056959 [PAK3], 134056960 [PAK3], 134056961 [PAK3], 134056962 [PAK3], 134056963 [PAK3], 134056964 [PAK3], 134056965 [PAK3], 134056966 [PAK3], 134056967 [PAK3], 134057102 [PAK3], 134057452 [PAK3], 134057454 [PAK3], 134057455 [PAK3], 134057456 [PAK3], 134057633 [PAK3]).
RAC1/RAC2/RAC3 inhibits the complex of ABI2 + NCKAP1/NCKAP1L + CYFIP1/CYFIP2.
PAK1 group phosphorylates ARHGEF6/ARHGEF7 and LIMK1/LIMK2.
PAK1 group inhibits MYLK group (MYLK, MYLK3, MYLK2, MYLK4, 134053418 [MYLK]) by phosphorylation.
ARHGEF6/ARHGEF7 activates GIT1 and RAC1/RAC2/RAC3.
ARHGEF6/ARHGEF7 inhibits ARHGEF1/ARHGEF12.
GIT1 inhibits PXN.
MYLK group phosphorylates MYL2/MYL9/MYL10.
LIMK1/LIMK2 inhibits CFL2 by phosphorylation.
The complex of ABI2 + NCKAP1/NCKAP1L + CYFIP1/CYFIP2 inhibits WASF1.
WASF1 activates ACTR2 group (ACTR2, ACTR3B, ACTR3, ARPC1B, ARPC1A, ARPC2, ARPC4, ARPC5, ARPC5L).
BAIAP2 activates WASF2.
WASF2 activates ACTR2 group.
ROCK1/ROCK2 activates MYL2/MYL9/MYL10.
ROCK1/ROCK2 phosphorylates SLC9A1, PIP5K1C group (PIP5K1C, PIP5K1A, PIP5K1B, PIP4K2A, PIP4K2B, PIP4K2C, PIKFYVE) and LIMK1/LIMK2.
ROCK1/ROCK2 inhibits PPP1CB group (PPP1CB, PPP1CA, PPP1CC, PPP1R12A, PPP1R12B) by phosphorylation.
PIP5K1C group is linked to VCL and ACTN1/ACTN4 via 1-Phosphatidyl-D-myo-inositol 4,5-bisphosphate/1-Phosphatidyl-1D-myo-inositol 3,4-bisphosphate.
SLC9A1 activates EZR/RDX/MSN.
PPP1CB group inhibits MYL2/MYL9/MYL10 by dephosphorylation.
DIAPH2 activates PFN2/PFN1.
CXCL12 activates CXCR4.
CXCR4 activates GNA12/GNA13.
F2 activates F2R.
F2R activates GNA12/GNA13.
INS activates INSRR group (INSRR, EGFR, FGFR1, FGFR2, FGFR3, FGFR4, PDGFRA, PDGFRB).
INSRR group activates SOS1/SOS2.
SOS1/SOS2 activates HRAS group (HRAS, KRAS, NRAS, RRAS2, MRAS).
HRAS group activates BRAF/RAF1/MOS, PIK3CB group (PIK3CB, PIK3CA, PIK3CD, PIK3R3, PIK3R2, PIK3R1) and ARHGEF6.
BRAF/RAF1/MOS phosphorylates MAP2K1/MAP2K2.
MAP2K1/MAP2K2 phosphorylates MAPK1.
MAPK1 inhibits ROCK1/ROCK2 by phosphorylation.
ARHGEF6 activates RAC1/RAC2/RAC3.
EGF group (EGF, FGF1, FGF2, FGF6, FGF20, FGF5, FGF4, FGF3, FGF8, FGF7, FGF18, FGF16, FGF22, FGF17, FGF10, FGF9, FGF19, FGF23, PDGFA, PDGFB, PDGFC, PDGFD) activates INSRR group.
FN1 activates ITGA1 group (ITGA1, ITGA2, ITGA2B, ITGA3, ITGA4, ITGA5, ITGA6, ITGA7, ITGA8, ITGA9, ITGA10, ITGA11, ITGAV, ITGB1, ITGB2, ITGB3, ITGB4, ITGB5, ITGB6, ITGB8).
ITGA1 group activates SRC and the complex of CRKL/CRK + BCAR1 + PTK2.
SRC phosphorylates ARHGAP35.
ARHGAP35 inhibits RHOA.
The complex of CRKL/CRK + BCAR1 + PTK2 activates DOCK1.
DOCK1 activates RAC1/RAC2/RAC3.
Acetylcholine activates BDKRB1 group (BDKRB1, BDKRB2, CHRM2, CHRM3, CHRM4, CHRM5).
BDKRB1 group activates GNG12.
GNG12 activates FGD3 and PAK1 group.
FGD3 activates CDC42.
CDC42 activates PAK1 group, IQGAP1/IQGAP3/IQGAP2, DIAPH3 and WASL.
DIAPH3 activates BAIAP2.
BAIAP2 activates ENAH.
WASL activates ACTR2 group.
KNG1 activates BDKRB1 group.
C5 group (C5, C6, C7, C8A, C8B, C8G, C9) activates AKT3/AKT1.
AKT3/AKT1 activates RGCC/134049983 [RGCC] by phosphorylation.
RGCC/134049983 [RGCC] activates RHOA.
VAV3 group (VAV3, VAV2, TIAM1, 134055458 [VAV]) is linked to PIK3CB group via Phosphatidylinositol-3,4,5-trisphosphate.
VAV3 group activates RAC1/RAC2/RAC3.
APC2/APC activates SPATA13.
SPATA13 activates RAC1/RAC2/RAC3.
ACTB/ACTG1/134049229 [ACTB_G1] binds ACTR2 group.
CYRIA/CYRIB/134053822 [CYRI] inhibits RAC1/RAC2/RAC3.
ACTB/ACTG1/134049229 [ACTB_G1] binds CFL2, PFN2/PFN1 and TMSB4X/134049647 [TMSB4].
SSH1/SSH2 dephosphorylates CFL2.
MYH9/MYH11/MYH10 binds ACTB/ACTG1/134049229 [ACTB_G1] and MYL2/MYL9/MYL10.
VCL is linked to PIP5K1C group via 1-Phosphatidyl-D-myo-inositol 4,5-bisphosphate/1-Phosphatidyl-1D-myo-inositol 3,4-bisphosphate.
PIP5K1C group inhibits SCIN/GSN.

[Genes]
PIP5K1C (134054264): (RefSeq) phosphatidylinositol 4-phosphate 5-kinase type-1 gamma isoform X1 [K00889; EC 2.7.1.68]
PIP5K1A (134055136): (RefSeq) phosphatidylinositol 4-phosphate 5-kinase type-1 alpha [K00889; EC 2.7.1.68]
PIP5K1B (134056320): (RefSeq) phosphatidylinositol 4-phosphate 5-kinase type-1 beta isoform X1 [K00889; EC 2.7.1.68]
MYLK (134047494): (RefSeq) myosin light chain kinase, smooth muscle isoform X1 [K00907; EC 2.7.11.18]
MYLK3 (134048207): (RefSeq) myosin light chain kinase 3 [K00907; EC 2.7.11.18]
MYLK2 (134051452): (RefSeq) myosin light chain kinase 2, skeletal/cardiac muscle [K00907; EC 2.7.11.18]
134053418: myosin light chain kinase, smooth muscle-like [K00907; EC 2.7.11.18]
MYLK4 (134054382): (RefSeq) myosin light chain kinase family member 4 [K00907; EC 2.7.11.18]
PIP4K2A (134052752): (RefSeq) phosphatidylinositol 5-phosphate 4-kinase type-2 alpha isoform X1 [K00920; EC 2.7.1.149]
PIP4K2B (134053331): (RefSeq) phosphatidylinositol 5-phosphate 4-kinase type-2 beta isoform X1 [K00920; EC 2.7.1.149]
PIP4K2C (134054966): (RefSeq) phosphatidylinositol 5-phosphate 4-kinase type-2 gamma [K00920; EC 2.7.1.149]
PIKFYVE (134047262): (RefSeq) 1-phosphatidylinositol 3-phosphate 5-kinase [K00921; EC 2.7.1.150]
PIK3CB (134047620): (RefSeq) phosphatidylinositol 4,5-bisphosphate 3-kinase catalytic subunit beta isoform [K00922; EC 2.7.1.153]
PIK3CA (134047947): (RefSeq) phosphatidylinositol 4,5-bisphosphate 3-kinase catalytic subunit alpha isoform [K00922; EC 2.7.1.153]
PIK3CD (134052955): (RefSeq) phosphatidylinositol 4,5-bisphosphate 3-kinase catalytic subunit delta isoform isoform X1 [K00922; EC 2.7.1.153]
F2 (134045517): (RefSeq) prothrombin isoform X1 [K01313; EC 3.4.21.5]
APC2 (134054451): adenomatosis polyposis coli protein [K02085]
APC (134056126): adenomatosis polyposis coli protein [K02085]
PIK3R3 (134046964): phosphoinositide-3-kinase regulatory subunit alpha/beta/delta [K02649]
PIK3R2 (134054260): phosphoinositide-3-kinase regulatory subunit alpha/beta/delta [K02649]
PIK3R1 (134057041): phosphoinositide-3-kinase regulatory subunit alpha/beta/delta [K02649]
HRAS (134044786): GTPase HRas [K02833]
SOS1 (134042793): son of sevenless [K03099]
SOS2 (134045816): son of sevenless [K03099]
KNG1 (134047954): kininogen [K03898]
F2R (134056383): coagulation factor II (thrombin) receptor [K03914]
BDKRB1 (134045859): bradykinin receptor B1 [K03915]
BDKRB2 (134045831): bradykinin receptor B2 [K03916]
C5 (134051643): complement component 5 [K03994]
C6 (134056727): complement component 6 [K03995]
C7 (134056561): complement component 7 [K03996]
C8A (134046713): complement component 8 subunit alpha [K03997]
C8B (134046792): complement component 8 subunit beta [K03998]
C8G (134051706): complement component 8 subunit gamma [K03999]
C9 (134056748): complement component 9 [K04000]
CHRM2 (134043340): muscarinic acetylcholine receptor M2 [K04130]
CHRM3 (134041901): muscarinic acetylcholine receptor M3 [K04131]
CHRM4 (134045314): muscarinic acetylcholine receptor M4 [K04132]
CHRM5 (134045260): muscarinic acetylcholine receptor M5 [K04133]
CXCR4 (134047319): C-X-C chemokine receptor type 4 [K04189]
LPAR4 (134050020): lysophosphatidic acid receptor 4 [K04275]
134052704: lysophosphatidic acid receptor 1 [K04289]
LPAR1 (134056537): lysophosphatidic acid receptor 1 [K04289]
GNA12 (134050727): guanine nucleotide-binding protein subunit alpha-12 [K04346]
GNG12 (134046647): guanine nucleotide-binding protein G(I)/G(S)/G(O) subunit gamma-12 [K04347]
EGF (134044522): epidermal growth factor [K04357]
FGF6 (134042992): fibroblast growth factor [K04358]
FGF20 (134044346): fibroblast growth factor [K04358]
FGF5 (134044739): fibroblast growth factor [K04358]
FGF4 (134045333): fibroblast growth factor [K04358]
FGF3 (134045508): fibroblast growth factor [K04358]
FGF8 (134046126): fibroblast growth factor [K04358]
FGF7 (134049205): fibroblast growth factor [K04358]
FGF18 (134049609): fibroblast growth factor [K04358]
FGF16 (134050111): fibroblast growth factor [K04358]
FGF22 (134054252): fibroblast growth factor [K04358]
FGF17 (134054698): fibroblast growth factor [K04358]
FGF10 (134056548): fibroblast growth factor [K04358]
FGF9 (134057683): fibroblast growth factor [K04358]
PDGFA (134050589): platelet-derived growth factor subunit A [K04359]
EGFR (134046925): (RefSeq) epidermal growth factor receptor [K04361; EC 2.7.10.1]
FGFR1 (134054801): (RefSeq) fibroblast growth factor receptor 1 isoform X1 [K04362; EC 2.7.10.1]
PDGFRA (134043952): (RefSeq) platelet-derived growth factor receptor alpha [K04363; EC 2.7.10.1]
BRAF (134043488): (RefSeq) serine/threonine-protein kinase B-raf isoform X1 [K04365; EC 2.7.11.1]
RAF1 (134048804): (RefSeq) RAF proto-oncogene serine/threonine-protein kinase isoform X1 [K04366; EC 2.7.11.1]
MOS (134057127): (RefSeq) proto-oncogene serine/threonine-protein kinase mos [K04367; EC 2.7.11.1]
MAP2K1 (134049356): (RefSeq) dual specificity mitogen-activated protein kinase kinase 1 [K04368; EC 2.7.12.2]
MAP2K2 (134054283): (RefSeq) dual specificity mitogen-activated protein kinase kinase 2 isoform X1 [K04369; EC 2.7.12.2]
MAPK1 (134050762): (RefSeq) mitogen-activated protein kinase 1 [K04371; EC 2.7.11.24]
RAC1 (134050682): Ras-related C3 botulinum toxin substrate 1 [K04392]
CDC42 (134052973): cell division control protein 42 [K04393]
PAK1 (134056946): (RefSeq) serine/threonine-protein kinase PAK 1 isoform X1 [K04409; EC 2.7.11.1]
PAK2 (134048019): (RefSeq) serine/threonine-protein kinase PAK 2 isoform X1 [K04410; EC 2.7.11.1]
CRKL (134050933): C-crk adapter molecule crk [K04438]
CRK (134052692): C-crk adapter molecule crk [K04438]
AKT3 (134042645): (RefSeq) RAC-gamma serine/threonine-protein kinase [K04456; EC 2.7.11.1]
AKT1 (134045155): (RefSeq) RAC-alpha serine/threonine-protein kinase [K04456; EC 2.7.11.1]
RHOA (134048567): Ras homolog gene family, member A [K04513]
ROCK1 (134041548): (RefSeq) rho-associated protein kinase 1 isoform X1 [K04514; EC 2.7.11.39]
INS (134045695): insulin [K04526]
GNA13 (134051994): guanine nucleotide-binding protein subunit alpha-13 [K04639]
INSRR (134055057): (RefSeq) insulin receptor-related protein [K05086; EC 2.7.10.1]
PDGFRB (134049474): (RefSeq) LOW QUALITY PROTEIN: platelet-derived growth factor receptor beta [K05089; EC 2.7.10.1]
FGFR2 (134046375): (RefSeq) fibroblast growth factor receptor 2 isoform X1 [K05093; EC 2.7.10.1]
FGFR3 (134043891): (RefSeq) fibroblast growth factor receptor 3 [K05094; EC 2.7.10.1]
FGFR4 (134049838): (RefSeq) fibroblast growth factor receptor 4 isoform X1 [K05095; EC 2.7.10.1]
PDGFC (134044484): platelet derived growth factor C/D [K05450]
PDGFD (134057602): platelet derived growth factor C/D [K05450]
BAIAP2 (134051990): BAI1-associated protein 2 [K05627]
134049229: actin beta/gamma 1 [K05692]
ACTB (134050728): actin beta/gamma 1 [K05692]
ACTG1 (134051894): actin beta/gamma 1 [K05692]
ACTN1 (134045833): actinin alpha 1/4 [K05699]
ACTN4 (134056032): actinin alpha 1/4 [K05699]
VCL (134046327): vinculin [K05700]
SRC (134051552): (RefSeq) proto-oncogene tyrosine-protein kinase Src [K05704; EC 2.7.10.2]
FN1 (134052365): fibronectin 1 [K05717]
ITGB1 (134052406): integrin beta 1 [K05719]
FGD3 (134048601): FYVE, RhoGEF and PH domain containing 3 [K05722]
PTK2 (134043522): (RefSeq) focal adhesion kinase 1 isoform X1 [K05725; EC 2.7.10.2]
BCAR1 (134048265): breast cancer anti-estrogen resistance 1 [K05726]
ARHGEF6 (134049956): Rho guanine nucleotide exchange factor 6 [K05729]
VAV3 (134046594): guanine nucleotide exchange factor VAV [K05730]
VAV2 (134051574): guanine nucleotide exchange factor VAV [K05730]
134055458: guanine nucleotide exchange factor VAV [K05730]
TIAM1 (134054970): T-lymphoma invasion and metastasis-inducing protein 1 [K05731]
ARHGAP35 (134056018): glucocorticoid receptor DNA-binding factor 1 [K05732]
PAK3 (134049894): (RefSeq) serine/threonine-protein kinase PAK 3 isoform X1 [K05733; EC 2.7.11.1]
134050229: serine/threonine-protein kinase PAK 3-like [K05733; EC 2.7.11.1]
134055786: serine/threonine-protein kinase PAK 3-like [K05733; EC 2.7.11.1]
134056218: serine/threonine-protein kinase PAK 3-like [K05733; EC 2.7.11.1]
134056723: uncharacterized protein LOC134056723 [K05733; EC 2.7.11.1]
134056892: LOW QUALITY PROTEIN: uncharacterized protein LOC134056892 [K05733; EC 2.7.11.1]
134056894: LOW QUALITY PROTEIN: serine/threonine-protein kinase pak-1-like [K05733; EC 2.7.11.1]
134056896: LOW QUALITY PROTEIN: serine/threonine-protein kinase PAK 3-like [K05733; EC 2.7.11.1]
134056897: LOW QUALITY PROTEIN: uncharacterized protein LOC134056897 [K05733; EC 2.7.11.1]
134056898: LOW QUALITY PROTEIN: serine/threonine-protein kinase pak-1-like [K05733; EC 2.7.11.1]
134056900: serine/threonine-protein kinase PAK 3-like [K05733; EC 2.7.11.1]
134056901: LOW QUALITY PROTEIN: uncharacterized protein LOC134056901 [K05733; EC 2.7.11.1]
134056903: LOW QUALITY PROTEIN: uncharacterized protein LOC134056903 [K05733; EC 2.7.11.1]
134056905: LOW QUALITY PROTEIN: serine/threonine-protein kinase PAK 3-like [K05733; EC 2.7.11.1]
134056929: serine/threonine-protein kinase PAK 3-like [K05733; EC 2.7.11.1]
134056930: serine/threonine-protein kinase PAK 3-like [K05733; EC 2.7.11.1]
134056931: serine/threonine-protein kinase PAK 3-like [K05733; EC 2.7.11.1]
134056932: serine/threonine-protein kinase PAK 3-like [K05733; EC 2.7.11.1]
134056933: serine/threonine-protein kinase PAK 3-like [K05733; EC 2.7.11.1]
134056934: serine/threonine-protein kinase PAK 3-like [K05733; EC 2.7.11.1]
134056936: serine/threonine-protein kinase PAK 3-like [K05733; EC 2.7.11.1]
134056937: serine/threonine-protein kinase PAK 3-like [K05733; EC 2.7.11.1]
134056938: serine/threonine-protein kinase PAK 3-like [K05733; EC 2.7.11.1]
134056939: serine/threonine-protein kinase PAK 3-like [K05733; EC 2.7.11.1]
134056940: serine/threonine-protein kinase PAK 3-like [K05733; EC 2.7.11.1]
134056941: serine/threonine-protein kinase PAK 3-like [K05733; EC 2.7.11.1]
134056942: serine/threonine-protein kinase PAK 3-like [K05733; EC 2.7.11.1]
134056943: serine/threonine-protein kinase PAK 3-like [K05733; EC 2.7.11.1]
134056944: serine/threonine-protein kinase PAK 3-like [K05733; EC 2.7.11.1]
134056945: serine/threonine-protein kinase PAK 3-like [K05733; EC 2.7.11.1]
134056947: serine/threonine-protein kinase PAK 3-like [K05733; EC 2.7.11.1]
134056948: serine/threonine-protein kinase PAK 3-like [K05733; EC 2.7.11.1]
134056949: serine/threonine-protein kinase PAK 3-like [K05733; EC 2.7.11.1]
134056950: serine/threonine-protein kinase PAK 3-like [K05733; EC 2.7.11.1]
134056951: serine/threonine-protein kinase PAK 3-like [K05733; EC 2.7.11.1]
134056952: serine/threonine-protein kinase PAK 3-like [K05733; EC 2.7.11.1]
134056953: serine/threonine-protein kinase PAK 3-like [K05733; EC 2.7.11.1]
134056954: serine/threonine-protein kinase PAK 3-like [K05733; EC 2.7.11.1]
134056955: serine/threonine-protein kinase PAK 3-like [K05733; EC 2.7.11.1]
134056956: serine/threonine-protein kinase PAK 3-like [K05733; EC 2.7.11.1]
134056957: serine/threonine-protein kinase PAK 3-like [K05733; EC 2.7.11.1]
134056958: serine/threonine-protein kinase PAK 3-like [K05733; EC 2.7.11.1]
134056959: serine/threonine-protein kinase PAK 3-like [K05733; EC 2.7.11.1]
134056960: serine/threonine-protein kinase PAK 3-like [K05733; EC 2.7.11.1]
134056961: serine/threonine-protein kinase PAK 3-like [K05733; EC 2.7.11.1]
134056962: serine/threonine-protein kinase PAK 3-like [K05733; EC 2.7.11.1]
134056963: serine/threonine-protein kinase PAK 3-like [K05733; EC 2.7.11.1]
134056964: serine/threonine-protein kinase PAK 3-like [K05733; EC 2.7.11.1]
134056965: serine/threonine-protein kinase PAK 3-like [K05733; EC 2.7.11.1]
134056966: serine/threonine-protein kinase PAK 3-like [K05733; EC 2.7.11.1]
134056967: serine/threonine-protein kinase PAK 3-like [K05733; EC 2.7.11.1]
134057102: serine/threonine-protein kinase PAK 3-like [K05733; EC 2.7.11.1]
134057452: serine/threonine-protein kinase PAK 1-like [K05733; EC 2.7.11.1]
134057454: serine/threonine-protein kinase PAK 3-like [K05733; EC 2.7.11.1]
134057455: mitogen-activated protein kinase kinase kinase 6-like [K05733; EC 2.7.11.1]
134057456: serine/threonine-protein kinase PAK 3-like [K05733; EC 2.7.11.1]
134057633: serine/threonine-protein kinase PAK 3-like [K05733; EC 2.7.11.1]
PAK4 (134056006): (RefSeq) serine/threonine-protein kinase PAK 4 isoform X1 [K05734; EC 2.7.11.1]
PAK6 (134045121): (RefSeq) serine/threonine-protein kinase PAK 6 isoform X1 [K05735; EC 2.7.11.1]
PAK5 (134042264): (RefSeq) serine/threonine-protein kinase PAK 5 [K05736; EC 2.7.11.1]
GIT1 (134052494): G protein-coupled receptor kinase interactor 1 [K05737]
DIAPH2 (134050196): diaphanous 2 [K05741]
SLC9A1 (134053740): solute carrier family 9 (sodium/hydrogen exchanger), member 1 [K05742]
LIMK1 (134052502): (RefSeq) LIM domain kinase 1 isoform X1 [K05743; EC 2.7.11.1]
LIMK2 (134050829): (RefSeq) LIM domain kinase 2 isoform X1 [K05744; EC 2.7.11.1]
DIAPH3 (134057779): diaphanous 3 [K05745]
ENAH (134042711): enabled [K05746]
WASF2 (134053849): WAS protein family, member 2 [K05748]
CYFIP1 (134041303): cytoplasmic FMR1 interacting protein [K05749]
CYFIP2 (134049440): cytoplasmic FMR1 interacting protein [K05749]
NCKAP1 (134052308): NCK-associated protein 1 [K05750]
NCKAP1L (134054983): NCK-associated protein 1 [K05750]
ABI2 (134047483): abl interactor 2 [K05751]
WASF1 (134041767): WAS protein family, member 1 [K05753]
ARPC5 (134046842): actin related protein 2/3 complex, subunit 5 [K05754]
ARPC5L (134051803): actin related protein 2/3 complex, subunit 5 [K05754]
ARPC4 (134048634): actin related protein 2/3 complex, subunit 4 [K05755]
ARPC1B (134050405): actin related protein 2/3 complex, subunit 1A/1B [K05757]
ARPC1A (134050423): actin related protein 2/3 complex, subunit 1A/1B [K05757]
ARPC2 (134047187): actin related protein 2/3 complex, subunit 2 [K05758]
PFN2 (134047790): profilin [K05759]
PFN1 (134055761): profilin [K05759]
PXN (134050908): paxillin [K05760]
RDX (134041191): radixin [K05762]
MSN (134049931): moesin [K05763]
134049647: thymosin, beta 4 [K05764]
TMSB4X (134058046): thymosin, beta 4 [K05764]
CFL2 (134045390): cofilin [K05765]
SSH1 (134051128): (RefSeq) protein phosphatase Slingshot homolog 1 isoform X1 [K05766; EC 3.1.3.16, 3.1.3.48]
SSH2 (134052681): (RefSeq) protein phosphatase Slingshot homolog 2 isoform X1 [K05766; EC 3.1.3.16, 3.1.3.48]
IQGAP3 (134055386): Ras GTPase-activating-like protein IQGAP2/3 [K05767]
IQGAP2 (134056211): Ras GTPase-activating-like protein IQGAP2/3 [K05767]
SCIN (134045487): gelsolin [K05768]
GSN (134051861): gelsolin [K05768]
SPATA13 (134057690): Rho guanine nucleotide exchange factor 4/29 [K05769]
PPP1CB (134042663): (RefSeq) serine/threonine-protein phosphatase PP1-beta catalytic subunit isoform X1 [K06269; EC 3.1.3.16]
PPP1CA (134044763): (RefSeq) serine/threonine-protein phosphatase PP1-alpha catalytic subunit isoform X1 [K06269; EC 3.1.3.16]
PPP1CC (134050785): (RefSeq) serine/threonine-protein phosphatase PP1-gamma catalytic subunit [K06269; EC 3.1.3.16]
PPP1R12A (134043568): protein phosphatase 1 regulatory subunit 12A [K06270]
ITGB2 (134052256): integrin beta 2 [K06464]
ITGA2B (134053486): integrin alpha 2B [K06476]
ITGA1 (134056998): integrin alpha 1 [K06480]
ITGA2 (134056613): integrin alpha 2 [K06481]
ITGA3 (134053182): integrin alpha 3 [K06482]
ITGA4 (134047326): integrin alpha 4 [K06483]
ITGA5 (134057151): integrin alpha 5 [K06484]
ITGA6 (134047487): integrin alpha 6 [K06485]
ITGAV (134052366): integrin alpha V [K06487]
ITGB3 (134053389): integrin beta 3 [K06493]
ITGB4 (134051996): integrin beta 4 [K06525]
ITGA7 (134054854): integrin alpha 7 [K06583]
ITGA8 (134045032): integrin alpha 8 [K06584]
ITGA9 (134044227): integrin alpha 9 [K06585]
ITGA10 (134055382): integrin alpha 10 [K06586]
ITGA11 (134049406): integrin alpha 11 [K06587]
ITGB5 (134047150): integrin beta 5 [K06588]
ITGB6 (134047502): integrin beta 6 [K06589]
ITGB8 (134045668): integrin beta 8 [K06591]
ARHGEF12 (134053656): Rho guanine nucleotide exchange factor 12 [K07532]
KRAS (134043476): GTPase KRas [K07827]
NRAS (134054233): GTPase NRas [K07828]
RRAS2 (134044860): Ras-related protein R-Ras2 [K07830]
MRAS (134047145): Ras-related protein M-Ras [K07831]
RAC2 (134043601): Ras-related C3 botulinum toxin substrate 2 [K07860]
RAC3 (134051953): Ras-related C3 botulinum toxin substrate 3 [K07861]
EZR (134042550): ezrin [K08007]
LPAR5 (134056541): lysophosphatidic acid receptor 5 [K08390]
CXCL12 (134046195): C-X-C motif chemokine 12 [K10031]
MYL2 (134050791): myosin regulatory light chain 2 [K10351]
MYH9 (134043591): myosin heavy chain 9/10/11/14 [K10352]
MYH11 (134050601): myosin heavy chain 9/10/11/14 [K10352]
MYH10 (134052170): myosin heavy chain 9/10/11/14 [K10352]
PPP1R12B (134054153): protein phosphatase 1 regulatory subunit 12B [K12329]
ARHGEF1 (134057098): Rho guanine nucleotide exchange factor 1 [K12330]
MYL9 (134051173): myosin regulatory light chain 9 [K12755]
MYL10 (134052514): myosin regulatory light chain 10 [K12756]
DOCK1 (134046265): dedicator of cytokinesis protein 1 [K13708]
ARHGEF7 (134041346): Rho guanine nucleotide exchange factor 7 [K13710]
IQGAP1 (134049392): Ras GTPase-activating-like protein IQGAP1 [K16848]
ACTR2 (134042773): actin-related protein 2 [K17260]
PDGFB (134043215): platelet-derived growth factor subunit B [K17386]
ROCK2 (134042409): (RefSeq) rho-associated protein kinase 2 isoform X1 [K17388; EC 2.7.11.39]
FGF1 (134049579): fibroblast growth factor 1 [K18496]
FGF2 (134044667): fibroblast growth factor 2 [K18497]
ACTR3B (134044486): actin-related protein 3 [K18584]
ACTR3 (134047257): actin-related protein 3 [K18584]
FGF23 (134042993): fibroblast growth factor 23 [K22428]
FGF19 (134045767): fibroblast growth factor 19 [K22603]
WASL (134043041): neural Wiskott-Aldrich syndrome protein [K23612]
134049983: regulator of cell cycle RGCC [K26108]
RGCC (134057885): regulator of cell cycle RGCC [K26108]
CYRIA (134041611): CYFIP-related Rac1 interactor [K27976]
CYRIB (134043435): CYFIP-related Rac1 interactor [K27976]
134053822: CYFIP-related Rac1 interactor [K27976]
